Amino sugar and nucleotide sugar metabolism - Hahella aquimaris
KEGG pathway hahh00520
Organism: Hahella aquimaris (Prokaryotes > Bacteria > other Gammaproteobacteria > Hahella)
The steps and any description are KEGG's general ones. This genome's genes are matched to them by orthology.
Class: Metabolism > Glycan biosynthesis and metabolism

UDP-MurNAc biosynthesis, Fru-6P => UDP-MurNAc (module M00995, complete in this genome):
(1) D-Fructose 6-phosphate => D-Glucosamine 6-phosphate. L-Glutamine + D-Fructose 6-phosphate <=> L-Glutamate + D-Glucosamine 6-phosphate (R00768, EC 2.6.1.16). Catalysed by glutamine---fructose-6-phosphate transaminase (isomerizing): glmS (O5O45_25460).
(2) D-Glucosamine 6-phosphate <=> alpha-D-Glucosamine 1-phosphate. alpha-D-Glucosamine 1-phosphate <=> D-Glucosamine 6-phosphate (R02060, EC 5.4.2.10). Catalysed by phosphoglucosamine mutase: glmM (O5O45_20235).
(3) alpha-D-Glucosamine 1-phosphate => N-Acetyl-alpha-D-glucosamine 1-phosphate. Acetyl-CoA + alpha-D-Glucosamine 1-phosphate <=> CoA + N-Acetyl-alpha-D-glucosamine 1-phosphate (R05332, EC 2.3.1.157). Catalysed by bifunctional UDP-N-acetylglucosamine pyrophosphorylase / glucosamine-1-phosphate N-acetyltransferase: glmU (O5O45_25455).
(4) N-Acetyl-alpha-D-glucosamine 1-phosphate => UDP-N-acetyl-alpha-D-glucosamine. UTP + N-Acetyl-alpha-D-glucosamine 1-phosphate <=> Diphosphate + UDP-N-acetyl-alpha-D-glucosamine (R00416, EC 2.7.7.23). Catalysed by bifunctional UDP-N-acetylglucosamine pyrophosphorylase / glucosamine-1-phosphate N-acetyltransferase: glmU.
(5) UDP-N-acetyl-alpha-D-glucosamine => UDP-N-acetyl-3-(1-carboxyvinyl)-D-glucosamine. Phosphoenolpyruvate + UDP-N-acetyl-alpha-D-glucosamine <=> UDP-N-acetyl-3-(1-carboxyvinyl)-D-glucosamine + Orthophosphate (R00660, EC 2.5.1.7). Catalysed by UDP-N-acetylglucosamine 1-carboxyvinyltransferase: murA (O5O45_01435), O5O45_08560.
(6) UDP-N-acetyl-3-(1-carboxyvinyl)-D-glucosamine => UDP-N-acetylmuramate. UDP-N-acetylmuramate + NAD+ <=> UDP-N-acetyl-3-(1-carboxyvinyl)-D-glucosamine + NADH + H+ (R03191, EC 1.3.1.98). Catalysed by UDP-N-acetylmuramate dehydrogenase: murB (O5O45_08565), murB (O5O45_13225). Alternatively: UDP-N-acetylmuramate + NADP+ <=> UDP-N-acetyl-3-(1-carboxyvinyl)-D-glucosamine + NADPH + H+ (R03192, EC 1.3.1.98). Catalysed by UDP-N-acetylmuramate dehydrogenase: murB.

UDP-MurNAc biosynthesis, anhMurNAc => UDP-MurNAc (module M00996, complete in this genome):
(1) 1,6-Anhydro-N-acetyl-beta-muramate => N-Acetylmuramic acid 6-phosphate. ATP + 1,6-Anhydro-N-acetyl-beta-muramate + H2O <=> ADP + N-Acetylmuramic acid 6-phosphate (R12755, EC 2.7.1.170). Catalysed by anhydro-N-acetylmuramic acid kinase: O5O45_29010.
(2) N-Acetylmuramic acid 6-phosphate => N-Acetylmuramate. N-Acetylmuramic acid 6-phosphate + H2O <=> N-Acetylmuramate + Orthophosphate (R11785, EC 3.1.3.105). Catalysed by N-acetyl-D-muramate 6-phosphate phosphatase: O5O45_14920.
(3) N-Acetylmuramate => N-Acetylmuramic acid alpha-1-phosphate. N-Acetylmuramate + ATP <=> N-Acetylmuramic acid alpha-1-phosphate + ADP (R11024, EC 2.7.1.221). Catalysed by N-acetylmuramate 1-kinase: O5O45_29665.
(4) N-Acetylmuramic acid alpha-1-phosphate => UDP-N-acetylmuramate. N-Acetylmuramic acid alpha-1-phosphate + UTP <=> UDP-N-acetylmuramate + Diphosphate (R11025, EC 2.7.7.99). Catalysed by N-acetyl-alpha-D-muramate 1-phosphate uridylyltransferase: O5O45_29660.

UDP-Glc biosynthesis, Glc => UDP-Glc (module M00549, complete in this genome):
(1) alpha-D-Glucose => alpha-D-Glucose 6-phosphate. ATP + alpha-D-Glucose <=> ADP + alpha-D-Glucose 6-phosphate (R01786, EC 2.7.1.2). Catalysed by glucokinase: O5O45_23550.
(2) alpha-D-Glucose 6-phosphate <=> D-Glucose 1-phosphate. D-Glucose 1-phosphate <=> alpha-D-Glucose 6-phosphate (R00959, EC 5.4.2.2). Catalysed by phosphomannomutase / phosphoglucomutase: O5O45_21160, O5O45_28315.
(3) D-Glucose 1-phosphate <=> UDP-glucose. UTP + D-Glucose 1-phosphate <=> Diphosphate + UDP-glucose (R00289, EC 2.7.7.9). Catalysed by UTP--glucose-1-phosphate uridylyltransferase: galU (O5O45_03280).

GDP-Man biosynthesis, Fru-6P => GDP-Man (module M01000, complete in this genome):
(1) D-Fructose 6-phosphate <=> D-Mannose 6-phosphate. D-Mannose 6-phosphate <=> D-Fructose 6-phosphate (R00772, EC 5.3.1.8). Catalysed by mannose-1-phosphate guanylyltransferase / mannose-6-phosphate isomerase: O5O45_06015.
(2) D-Mannose 6-phosphate <=> D-Mannose 1-phosphate (R01818, EC 5.4.2.8). Catalysed by phosphomannomutase / phosphoglucomutase: O5O45_21160, O5O45_28315.
(3) D-Mannose 1-phosphate <=> GDP-mannose. GTP + D-Mannose 1-phosphate <=> Diphosphate + GDP-mannose (R00885, EC 2.7.7.13). Catalysed by mannose-1-phosphate guanylyltransferase: O5O45_10450; mannose-1-phosphate guanylyltransferase / mannose-6-phosphate isomerase: O5O45_06015.

UDP-GlcA/GalA biosynthesis, UDP-Glc => UDP-GlcA => UDP-GalA (module M00999, complete in this genome):
(1) UDP-glucose => UDP-glucuronate. UDP-glucose + H2O + 2 NAD+ <=> UDP-glucuronate + 2 NADH + 2 H+ (R00286, EC 1.1.1.22). Catalysed by UDPglucose 6-dehydrogenase: O5O45_03075, O5O45_04260.
(2) UDP-glucuronate <=> UDP-D-galacturonate (R01385, EC 5.1.3.6). Catalysed by UDP-glucuronate 4-epimerase: O5O45_03250.

Further reactions:
- UDP-glucose <=> UDP-alpha-D-galactose (R00291, EC 5.1.3.2). Catalysed by UDP-glucose 4-epimerase: galE (O5O45_03070), O5O45_13020, O5O45_15835.
- D-Glucosamine 6-phosphate => D-Fructose 6-phosphate. D-Glucosamine 6-phosphate + H2O <=> D-Fructose 6-phosphate + Ammonia (R00765, EC 3.5.99.6). Catalysed by glucosamine-6-phosphate deaminase: nagB (O5O45_25645).
- Chitin => N-Acetyl-D-glucosamine. Chitin + H2O <=> N-Acetyl-D-glucosamine + Chitin (R01206, EC 3.2.1.14). Catalysed by chitinase: O5O45_03760, O5O45_11055, O5O45_17915, O5O45_21840.
- N-Acetyl-D-glucosamine 6-phosphate => D-Glucosamine 6-phosphate. N-Acetyl-D-glucosamine 6-phosphate + H2O <=> D-Glucosamine 6-phosphate + Acetate (R02059, EC 3.5.1.25). Catalysed by N-acetylglucosamine-6-phosphate deacetylase: nagA (O5O45_25635).
- N-Acetyl-D-glucosamine => N-Acetyl-alpha-D-glucosamine 1-phosphate. N-Acetyl-D-glucosamine + ATP <=> N-Acetyl-alpha-D-glucosamine 1-phosphate + ADP (R08968, EC 2.7.1.162, 2.7.1.-). Catalysed by N-acetylmuramate 1-kinase: O5O45_29665.
- D-Glucosamine => D-Glucosamine 6-phosphate. ATP + D-Glucosamine <=> ADP + D-Glucosamine 6-phosphate (R01961, EC 2.7.1.8). Catalysed by glucosamine kinase: O5O45_25640.
- Chitin => Chitobiose. Chitin + H2O <=> Chitobiose + Chitin (R02334, EC 3.2.1.14). Catalysed by chitinase: O5O45_03760, O5O45_11055, O5O45_17915, O5O45_21840.
- Chitobiose => N-Acetyl-D-glucosamine. Chitobiose + H2O <=> 2 N-Acetyl-D-glucosamine (R00022, EC 3.2.1.52). Catalysed by beta-N-acetylhexosaminidase: nagZ (O5O45_13355); hexosaminidase: O5O45_03770.
- alpha-D-Glucose 6-phosphate <=> beta-D-Fructose 6-phosphate (R02740, EC 5.3.1.9). Catalysed by glucose-6-phosphate isomerase: pgi (O5O45_28880).
- alpha-D-Glucose 6-phosphate <=> D-Fructose 6-phosphate (R13199, EC 5.3.1.9). Catalysed by glucose-6-phosphate isomerase: pgi.
- D-Fructose => D-Fructose 6-phosphate. ATP + D-Fructose <=> ADP + D-Fructose 6-phosphate (R00760, EC 2.7.1.4). Catalysed by fructokinase: O5O45_29795.

Other genes on the map:
- O5O45_01625: Gfo/Idh/MocA family oxidoreductase [K13016; EC 1.1.1.335]
- O5O45_01615: DegT/DnrJ/EryC1/StrS family aminotransferase [K13017; EC 2.6.1.98]
- O5O45_01620: DapH/DapD/GlmU-related protein [K13018; EC 2.3.1.201]
- tviB (O5O45_13200): Vi polysaccharide biosynthesis UDP-N-acetylglucosamine C-6 dehydrogenase TviB [K02474; EC 1.1.1.136, 1.1.1.-]
- O5O45_24020: 2Fe-2S iron-sulfur cluster-binding protein [K00523; EC 1.17.1.1]

Modules complete in this genome:
- UDP-Glc biosynthesis, Glc => UDP-Glc (M00549)
- UDP-GlcNAc biosynthesis, prokaryotes, Fru-6P => UDP-GlcNAc (M00909)
- UDP-MurNAc biosynthesis, Fru-6P => UDP-MurNAc (M00995)
- UDP-GlcA/GalA biosynthesis, UDP-Glc => UDP-GlcA => UDP-GalA (M00999)
- UDP-MurNAc biosynthesis, anhMurNAc => UDP-MurNAc (M00996)
- GDP-Man biosynthesis, Fru-6P => GDP-Man (M01000)
